Pathway: Sulfur relay system - Trichophyton benhamiae
KEGG pathway abe04122
Organism: Trichophyton benhamiae (Eukaryotes > Fungi > Ascomycetes > Eurotiomycetes)
Projected from a reference pathway through KEGG orthologs, so not all of it need apply to this organism.
Class: Genetic Information Processing > Folding, sorting and degradation

[Interactions and regulation (reference wiring, genes placed by orthology)]
  ARB_05732 [iscS] activates ARB_06246 [TST].
  ARB_06246 [TST] activates ARB_07182 [MOCS3].
  ARB_01366 [CTU1] activates ARB_03406 [CTU2].
  ARB_05732 [iscS] activates ARB_07182 [MOCS3].
  ARB_03528 [MOCS2B] binds ARB_07182 [MOCS3] and ARB_00241 [MOCS2A].

[Genes]
  ARB_05732: hypothetical protein [K04487; EC 2.8.1.7]
  ARB_06246: thiosulfate sulfurtransferase, putative [K01011; EC 2.8.1.1, 2.8.1.2]
  ARB_07182: hypothetical protein [K11996; EC 2.7.7.80, 2.8.1.11]
  ARB_01366: hypothetical protein [K14168; EC 2.7.7.-]
  ARB_03406: hypothetical protein [K14169]
  ARB_01998: allergen Asp F3 [K14171; EC 1.11.1.24]
  ARB_00241: hypothetical protein [K21232]
  ARB_03528: hypothetical protein [K03635; EC 2.8.1.12]
  ARB_02158: hypothetical protein [K03639; EC 4.1.99.22]
